RNA processing > pre-mRNA splicing > U2-type-intron-specific major spliceosome > U5 small nuclear ribonucleoprotein particle (snRNP) > protein factor (PRPF8/SUS2)
Brassica rapa, MapMan bin assignment (PLAZA 5.0)

Identifier: 16.2.1.4.4
Parent bin: RNA processing > pre-mRNA splicing > U2-type-intron-specific major spliceosome > U5 small nuclear ribonucleoprotein particle (snRNP)

Genes assigned to this bin (3):
- BraA01t01116Z
- BraA04t17913Z
- BraA05t19698Z
